UDP-alpha-D-xylose biosynthesis in Parastrongyloides trichosuri

Class: Nucleotide-sugar biosynthesis. Proteins placed by automatic annotation (unreviewed entries).

Sub-pathway: UDP-alpha-D-xylose from UDP-alpha-D-glucuronate
Step 1 of 1: UDP-glucuronate decarboxylase (EC 4.1.1.35). Genes: A0A0N4Z391
  UDP-alpha-D-glucuronate + H(+) = UDP-alpha-D-xylose + CO2 [RHEA:23916]
